L-threonine biosynthesis in Dissulfurispira thermophila

Class: Amino-acid biosynthesis. Proteins placed by automatic annotation (unreviewed entries).

Sub-pathway: L-threonine from L-aspartate
Step 1 of 5: aspartate kinase (EC 2.7.2.4). Genes: JZK55_04070 (A0A7G1GYG1)
  L-aspartate + ATP = 4-phospho-L-aspartate + ADP [RHEA:23776]
Step 2 of 5: aspartate-semialdehyde dehydrogenase (EC 1.2.1.11). Genes: asd (JZK55_22870, A0A7G1H3I0)
  L-aspartate 4-semialdehyde + phosphate + NADP(+) = 4-phospho-L-aspartate + NADPH + H(+) [RHEA:24284]
Step 3 of 5: homoserine dehydrogenase (EC 1.1.1.3). Genes: JZK55_03950 (A0A7G1GZX1)
  L-homoserine + NADP(+) = L-aspartate 4-semialdehyde + NADPH + H(+) [RHEA:15761]
Step 5 of 5: threonine synthase (EC 4.2.3.1). Genes: thrC2 (JZK55_04020, A0A7G1GYF3)
  O-phospho-L-homoserine + H2O = L-threonine + phosphate [RHEA:10840]
